Organism: Halobacillus salinus. Proteins placed by automatic annotation (unreviewed entries).

Member: 6-carboxytetrahydropterin synthase (EC 4.1.2.50). Genes: queD (E4663_02985, A0A4Z0H3Y7)
  7,8-dihydroneopterin 3'-triphosphate + H2O = 6-carboxy-5,6,7,8-tetrahydropterin + triphosphate + acetaldehyde + 2 H(+) [RHEA:27966]
Member: 7-carboxy-7-deazaguanine synthase (EC 4.3.99.3). Genes: queE (E4663_02980, A0A4Z0H457)
  6-carboxy-5,6,7,8-tetrahydropterin + H(+) = 7-carboxy-7-carbaguanine + NH4(+) [RHEA:27974]
Member: 7-cyano-7-deazaguanine synthase (EC 6.3.4.20). Genes: queC (E4663_02990, A0A4Z0H2C2)
  7-carboxy-7-carbaguanine + NH4(+) + 2 ATP = 7-cyano-7-carbaguanine + 2 AMP + 2 diphosphate + 2 H(+) [RHEA:27982]

Pathway: 7-cyano-7-deazaguanine biosynthesis (purine metabolism) in Halobacillus salinus.
